MapMan bin: Chromatin organisation > chromatin structure > DNA bending
Species: Fragaria vesca
Database: MapMan bin assignment (PLAZA 5.0)
Identifier: 12.1.3
Parent bin: Chromatin organisation > chromatin structure
Child terms with annotated genes: Chromatin organisation > chromatin structure > DNA bending > architectural protein (HMG-B) (9)

Chromatin organisation > chromatin structure > DNA bending > architectural protein (HMG-B) (9):
- FvH4_1g10340
- FvH4_3g05880
- FvH4_3g41610
- FvH4_4g16370
- FvH4_4g37280
- FvH4_5g04120
- FvH4_5g25420
- FvH4_6g11530
- FvH4_7g24360
